Target: ZHX2
Organism: Homo sapiens
Evidence: text mining, prediction, high-throughput screens or automatic expansion of pathway diagrams; not curated as such by hand
Identifier: Q9Y6X8
Protein name: Zinc fingers and homeoboxes protein 2

Text-mined or predicted regulation:
- ZHX2 (Zinc fingers and homeoboxes protein 2) represses transcription of ZHX2 [ExTRI; PMID 19273305]
- ZHX3 (Zinc fingers and homeoboxes protein 3) induces transcription of ZHX2 [ExTRI; PMID 19273305]
- Transcription factors without a cited paper, each regulates transcription of ZHX2: BACH2 [ARACNe-GTEx, ReMap, DoRothEA confidence C]; BCL6, MAFG, ZNF217 [ReMap, DoRothEA confidence D]; CEBPA, CTCF, E2F1, E2F4, EGR1, ESR1, ETS1, FOXA1, GATA3, HNF4A, PRDM14, RUNX1, SOX2, SPI1, STAT1, TFAP2C, TP53 [PAZAR, DoRothEA confidence D]; EP300 [ENCODE-distal]